UDP-alpha-D-xylose biosynthesis in Mycena indigotica

Class: Nucleotide-sugar biosynthesis. Proteins placed by automatic annotation (unreviewed entries).

Sub-pathway: UDP-alpha-D-xylose from UDP-alpha-D-glucuronate
Step 1 of 1: UDP-glucuronate decarboxylase (EC 4.1.1.35). Genes: MIND_00724200 (A0A8H6SNP0)
  UDP-alpha-D-glucuronate + H(+) = UDP-alpha-D-xylose + CO2 [RHEA:23916]
